Pathway: Two-component system - Anaeromyxobacter sp. Fw109-5
KEGG pathway afw02020
Organism: Anaeromyxobacter sp. Fw109-5 (Prokaryotes > Bacteria > Myxococcota > Anaeromyxobacter)
Projected from a reference pathway through KEGG orthologs, so not all of it need apply to this organism.
Class: Environmental Information Processing > Signal transduction

Interactions and regulation (reference wiring, genes placed by orthology):
  Key: -> activation, -| inhibition, => induced expression, =| repressed expression, --- binding, -+- dissociation, ..> indirect effect, -/- lost interaction, ... state change.
  Orthophosphate is linked to Anae109_0416 [phoR]/Anae109_2597 [phoR]/Anae109_4160 [phoR] (relation type not given)
  Anae109_0416 [phoR]/Anae109_2597 [phoR]/Anae109_4160 [phoR] -> Anae109_0415 [phoB] (phosphorylation)
  Anae109_2743 [narL] => Anae109_3595 [narG]; Anae109_3596 [narH]; Anae109_3597 [narJ]
  Potassium cation -> Anae109_3103 [kdpD]
  Anae109_3103 [kdpD] -> Anae109_1305 [kdpE]/Anae109_3104 [kdpE]/Anae109_4274 [kdpE] (phosphorylation)
  Anae109_2112 [glnD] -> Anae109_3635 [glnB]/Anae109_4397 [glnB]
  Anae109_3635 [glnB]/Anae109_4397 [glnB] -> Anae109_4398 [glnL]
  Anae109_4398 [glnL] -> Anae109_4399 [glnG] (phosphorylation)
  Anae109_4399 [glnG] => Anae109_4400 [glnA]
  Zinc cation/Lead is linked to Anae109_0890 [zraS] group (Anae109_0890 [zraS], Anae109_0966 [zraS], Anae109_1016 [zraS], Anae109_1027 [zraS], Anae109_2440 [zraS]) (relation type not given)
  Anae109_0890 [zraS] group -> Anae109_0086 [zraR] group (Anae109_0086 [zraR], Anae109_0732 [zraR], Anae109_0852 [zraR], Anae109_0889 [zraR], Anae109_2492 [zraR], Anae109_3191 [zraR], Anae109_4389 [zraR]) (phosphorylation)
  Nitrogen is linked to Anae109_4398 [glnL] (relation type not given)
  Anae109_0684 [atoC] group (Anae109_0684 [atoC], Anae109_1017 [atoC], Anae109_1798 [atoC], Anae109_1847 [atoC], Anae109_2620 [atoC]) => Anae109_1504 [ACAT]
  Anae109_0670 [pilS] -> the complex of Anae109_0671 [pilR] + Anae109_4312 [rpoN] (phosphorylation)
  the complex of Anae109_0671 [pilR] + Anae109_4312 [rpoN] => Anae109_0680 [pilA]
  the complex of Anae109_0469 [cheA] group (Anae109_0469 [cheA], Anae109_0647 [cheA], Anae109_0657 [cheA], Anae109_2297 [cheA], Anae109_2367 [cheA], Anae109_3533 [cheA], Anae109_4461 [cheA]) + Anae109_2296 [mcp] group (Anae109_2296 [mcp], Anae109_2874 [mcp], Anae109_3046 [mcp], Anae109_3837 [mcp], Anae109_4464 [mcp]) + Anae109_0465 [cheW] group (Anae109_0465 [cheW], Anae109_0468 [cheW], Anae109_0646 [cheW], Anae109_0654 [cheW], Anae109_2293 [cheW], Anae109_2369 [cheW], Anae109_2371 [cheW], Anae109_3534 [cheW], Anae109_4463 [cheW]) -> Anae109_4462 [cheY]; Anae109_0470 [cheB] group (Anae109_0470 [cheB], Anae109_0644 [cheB], Anae109_0658 [cheB], Anae109_2298 [cheB], Anae109_2366 [cheB], Anae109_3532 [cheB]) (phosphorylation)
  Anae109_0470 [cheB] group -| Anae109_2296 [mcp] group (demethylation)
  Anae109_0466 [cheR] group (Anae109_0466 [cheR], Anae109_0541 [cheR], Anae109_0645 [cheR], Anae109_0659 [cheR], Anae109_2294 [cheR], Anae109_2370 [cheR]) -> Anae109_2296 [mcp] group (methylation)
  Oxygen is linked to Anae109_2188 [fixL] (relation type not given)
  Pyruvate -> Anae109_1441 [btsS]
  Anae109_1441 [btsS] -> Anae109_1440 [btsR] (phosphorylation)
  Anae109_2206 [regB] -> Anae109_2205 [regA] (phosphorylation)
  Anae109_2205 [regA] => Anae109_3032 [nifA]; Anae109_1218 [ccoN]; Anae109_1219 [ccoO]; Anae109_0981 [cydA]/Anae109_1655 [cydA]; Anae109_0982 [cydB]/Anae109_1656 [cydB]

Genes:
  Anae109_0416: PAS/PAC sensor signal transduction histidine kinase [K07636; EC 2.7.13.3]
  Anae109_2597: PAS/PAC sensor signal transduction histidine kinase [K07636; EC 2.7.13.3]
  Anae109_4160: histidine kinase [K07636; EC 2.7.13.3]
  Anae109_0415: two component transcriptional regulator, winged helix family [K07657]
  Anae109_0418: phosphate binding protein [K02040]
  Anae109_0313: hypothetical protein [K04771; EC 3.4.21.107]
  Anae109_1154: 2-alkenal reductase [K04771; EC 3.4.21.107]
  Anae109_2046: protease Do [K04771; EC 3.4.21.107]
  Anae109_1788: efflux transporter, RND family, MFP subunit [K07799]
  Anae109_1787: acriflavin resistance protein [K07788]
  Anae109_4262: outer membrane efflux protein [K07796]
  Anae109_4263: efflux transporter, RND family, MFP subunit [K07798]
  Anae109_4264: heavy metal efflux pump, CzcA family [K07787]
  Anae109_3103: GAF sensor signal transduction histidine kinase [K07646; EC 2.7.13.3]
  Anae109_1305: response regulator receiver protein [K07667]
  Anae109_3104: two component transcriptional regulator, winged helix family [K07667]
  Anae109_4274: response regulator receiver protein [K07667]
  Anae109_0553: protein of unknown function DUF112 transmembrane [K07793]
  Anae109_0554: protein of unknown function DUF1468 [K07794]
  Anae109_0552: Uncharacterized protein UPF0065 [K07795]
  Anae109_0545: cytochrome oxidase assembly [K02259; EC 1.17.99.9]
  Anae109_0001: chromosomal replication initiator protein DnaA [K02313]
  Anae109_2725: protein of unknown function DUF470 [K14205; EC 2.3.2.3]
  Anae109_0199: Citrate (pro-3S)-lyase [K01644; EC 4.1.3.34]
  Anae109_1441: signal transduction histidine kinase, LytS [K27882; EC 2.7.13.3]
  Anae109_1440: two component transcriptional regulator, LytTR family [K27883]
  Anae109_0858: major facilitator superfamily MFS_1 [K08177]
  Anae109_1705: major facilitator superfamily MFS_1 [K08177]
  Anae109_2743: two component transcriptional regulator, LuxR family [K07684]
  Anae109_3595: nitrate reductase, alpha subunit [K00370; EC 1.7.5.1, 1.7.99.-]
  Anae109_3596: nitrate reductase, beta subunit [K00371; EC 1.7.5.1, 1.7.99.-]
  Anae109_3597: nitrate reductase molybdenum cofactor assembly chaperone [K00373]
  Anae109_0537: Spore coat U domain protein [K27078]
  Anae109_0538: Spore coat U domain protein [K27078]
  Anae109_0536: P pilus assembly protein chaperone PapD-like protein [K07346]
  Anae109_0535: fimbrial biogenesis outer membrane usher protein [K07347]
  Anae109_3972: Flp/Fap pilin component [K02651]
  Anae109_3969: SAF domain protein [K02279]
  Anae109_3968: type II and III secretion system protein [K02280]
  Anae109_3967: Flp pilus assembly protein ATPase CpaE-like protein [K02282]
  Anae109_3966: type II secretion system protein E [K02283; EC 7.4.2.8]
  Anae109_3965: type II secretion system protein [K12510]
  Anae109_3964: type II secretion system protein [K12511]
  Anae109_2112: metal dependent phosphohydrolase [K00990; EC 2.7.7.59]
  Anae109_3635: nitrogen regulatory protein P-II [K04751]
  Anae109_4397: nitrogen regulatory protein P-II [K04751]
  Anae109_4398: signal transduction histidine kinase, nitrogen specific, NtrB [K07708; EC 2.7.13.3]
  Anae109_4399: two component, sigma54 specific, transcriptional regulator, Fis family [K07712]
  Anae109_4400: glutamine synthetase, type I [K01915; EC 6.3.1.2]
  Anae109_3032: transcriptional regulator, NifA subfamily, Fis Family [K02584]
  Anae109_0890: integral membrane sensor signal transduction histidine kinase [K07709; EC 2.7.13.3]
  Anae109_0966: multi-sensor signal transduction histidine kinase [K07709; EC 2.7.13.3]
  Anae109_1016: integral membrane sensor signal transduction histidine kinase [K07709; EC 2.7.13.3]
  Anae109_1027: histidine kinase [K07709; EC 2.7.13.3]
  Anae109_2440: response regulator receiver sensor signal transduction histidine kinase [K07709; EC 2.7.13.3]
  Anae109_0086: sigma54 specific transcriptional regulator, Fis family [K07713]
  Anae109_0732: two component, sigma54 specific, transcriptional regulator, Fis family [K07713]
  Anae109_0852: two component, sigma54 specific, transcriptional regulator, Fis family [K07713]
  Anae109_0889: two component, sigma54 specific, transcriptional regulator, Fis family [K07713]
  Anae109_2492: two component, sigma54 specific, transcriptional regulator, Fis family [K07713]
  Anae109_3191: sigma54 specific transcriptional regulator, Fis family [K07713]
  Anae109_4389: two component, sigma54 specific, transcriptional regulator, Fis family [K07713]
  Anae109_0684: two component, sigma54 specific, transcriptional regulator, Fis family [K07714]
  Anae109_1017: two component, sigma54 specific, transcriptional regulator, Fis family [K07714]
  Anae109_1798: two component, sigma54 specific, transcriptional regulator, Fis family [K07714]
  Anae109_1847: two component, sigma54 specific, transcriptional regulator, Fis family [K07714]
  Anae109_2620: two component, sigma54 specific, transcriptional regulator, Fis family [K07714]
  Anae109_1504: acetyl-CoA acetyltransferase [K00626; EC 2.3.1.9]
  Anae109_0670: signal transduction histidine kinase, nitrogen specific, NtrB [K02668; EC 2.7.13.3]
  Anae109_0671: two component, sigma54 specific, transcriptional regulator, Fis family [K02667]
  Anae109_4312: RNA polymerase, sigma 54 subunit, RpoN [K03092]
  Anae109_0680: fimbrial protein pilin [K02650]
  Anae109_0526: hydrogenase (NiFe) small subunit HydA [K06282; EC 1.12.99.6]
  Anae109_3523: hydrogenase (NiFe) small subunit HydA [K06282; EC 1.12.99.6]
  Anae109_0523: nickel-dependent hydrogenase large subunit [K06281; EC 1.12.99.6]
  Anae109_3520: nickel-dependent hydrogenase large subunit [K06281; EC 1.12.99.6]
  Anae109_0466: Protein-glutamate O-methyltransferase [K00575; EC 2.1.1.80]
  Anae109_0541: Protein-glutamate O-methyltransferase [K00575; EC 2.1.1.80]
  Anae109_0645: Protein-glutamate O-methyltransferase [K00575; EC 2.1.1.80]
  Anae109_0659: Protein-glutamate O-methyltransferase [K00575; EC 2.1.1.80]
  Anae109_2294: Protein-glutamate O-methyltransferase [K00575; EC 2.1.1.80]
  Anae109_2370: Protein-glutamate O-methyltransferase [K00575; EC 2.1.1.80]
  Anae109_2296: methyl-accepting chemotaxis sensory transducer [K03406]
  Anae109_2874: methyl-accepting chemotaxis sensory transducer [K03406]
  Anae109_3046: putative PAS/PAC sensor protein [K03406]
  Anae109_3837: methyl-accepting chemotaxis sensory transducer [K03406]
  Anae109_4464: methyl-accepting chemotaxis sensory transducer [K03406]
  Anae109_0465: putative CheW protein [K03408]
  Anae109_0468: putative CheW protein [K03408]
  Anae109_0646: putative CheW protein [K03408]
  Anae109_0654: putative CheW protein [K03408]
  Anae109_2293: putative CheW protein [K03408]
  Anae109_2369: putative CheW protein [K03408]
  Anae109_2371: putative CheW protein [K03408]
  Anae109_3534: putative CheW protein [K03408]
  Anae109_4463: putative CheW protein [K03408]
  Anae109_0469: CheA signal transduction histidine kinase [K03407; EC 2.7.13.3]
  Anae109_0647: CheA signal transduction histidine kinase [K03407; EC 2.7.13.3]
  Anae109_0657: CheA signal transduction histidine kinase [K03407; EC 2.7.13.3]
  Anae109_2297: CheA signal transduction histidine kinase [K03407; EC 2.7.13.3]
  Anae109_2367: CheA signal transduction histidine kinase [K03407; EC 2.7.13.3]
  Anae109_3533: CheA signal transduction histidine kinase [K03407; EC 2.7.13.3]
  Anae109_4461: CheA signal transduction histidine kinase [K03407; EC 2.7.13.3]
  Anae109_4462: response regulator receiver protein [K03413]
  Anae109_0470: response regulator receiver modulated CheB methylesterase [K03412; EC 3.1.1.61, 3.5.1.44]
  Anae109_0644: response regulator receiver modulated CheB methylesterase [K03412; EC 3.1.1.61, 3.5.1.44]
  Anae109_0658: response regulator receiver modulated CheB methylesterase [K03412; EC 3.1.1.61, 3.5.1.44]
  Anae109_2298: response regulator receiver modulated CheB methylesterase [K03412; EC 3.1.1.61, 3.5.1.44]
  Anae109_2366: response regulator receiver modulated CheB methylesterase [K03412; EC 3.1.1.61, 3.5.1.44]
  Anae109_3532: response regulator receiver modulated CheB methylesterase [K03412; EC 3.1.1.61, 3.5.1.44]
  Anae109_0467: response regulator receiver protein [K02657]
  Anae109_4372: signal transduction histidine kinase, nitrogen specific, NtrB [K13587; EC 2.7.13.3]
  Anae109_0440: TRAP dicarboxylate transporter-DctP subunit [K11688]
  Anae109_2924: TRAP dicarboxylate transporter-DctP subunit [K11688]
  Anae109_2923: Tripartite ATP-independent periplasmic transporter DctQ component [K11689]
  Anae109_2922: TRAP C4-dicarboxylate transport system permease DctM subunit [K11690]
  Anae109_0438: TRAP dicarboxylate transporter, DctM subunit [K21393]
  Anae109_2188: PAS/PAC sensor signal transduction histidine kinase [K14986; EC 2.7.13.3]
  Anae109_1521: cyclic nucleotide-binding protein [K10914]
  Anae109_2434: putative transcriptional regulator, Crp/Fnr family [K10914]
  Anae109_2206: histidine kinase [K15011; EC 2.7.13.3]
  Anae109_2205: two component transcriptional regulator, Fis family [K15012]
  Anae109_1218: cytochrome c oxidase subunit I [K00404; EC 7.1.1.9]
  Anae109_1219: cytochrome c oxidase, cbb3-type, subunit II [K00405]
  Anae109_0981: cytochrome bd ubiquinol oxidase subunit I [K00425; EC 7.1.1.7]
  Anae109_1655: cytochrome bd ubiquinol oxidase subunit I [K00425; EC 7.1.1.7]
  Anae109_0982: cytochrome bd ubiquinol oxidase subunit II [K00426; EC 7.1.1.7]
  Anae109_1656: cytochrome d ubiquinol oxidase, subunit II [K00426; EC 7.1.1.7]
  Anae109_0891: outer membrane efflux protein [K12340]
  Anae109_1690: outer membrane efflux protein [K12340]
  Anae109_1789: outer membrane efflux protein [K12340]
  Anae109_3124: outer membrane efflux protein [K12340]
  Anae109_4142: outer membrane efflux protein [K12340]
  Anae109_4294: outer membrane efflux protein [K12340]
  Anae109_2618: polysaccharide export protein [K01991]
  Anae109_4429: polysaccharide export protein [K01991]
  Anae109_4430: protein tyrosine phosphatase [K25307; EC 3.1.3.48]
  Anae109_1251: Non-specific protein-tyrosine kinase [K16692; EC 2.7.10.3]
  Anae109_2632: Non-specific protein-tyrosine kinase [K16692; EC 2.7.10.3]
  Anae109_4428: Non-specific protein-tyrosine kinase [K16692; EC 2.7.10.3]
  Anae109_1410: UDP-N-acetylglucosamine 2-epimerase [K01791; EC 5.1.3.14]
